MapMan bin: Phytohormone action > strigolactone > perception and signal transduction > receptor protein (D14)
Species: Cucumis sativus
Database: MapMan bin assignment (MapMan store resource 536)
Identifier: 11.9.2.1
Parent bin: Phytohormone action > strigolactone > perception and signal transduction

Genes assigned to this bin (1):
- csav3_2g026180
